Organism: Lotus japonicus
Source: MapMan bin assignment (PLAZA 5.0)

Genes assigned to this bin (1):
- Lj3g0025824

MapMan bin: Protein homeostasis > protein quality control > smallHsp holdase chaperone activities > class-M-I protein
Identifier: 19.1.8.8
Parent bin: Protein homeostasis > protein quality control > smallHsp holdase chaperone activities
